L-phenylalanine degradation in Rhodococcus xishaensis

Class: Amino-acid degradation. Proteins placed by automatic annotation (unreviewed entries).

Other members. Genes: fahA (EGT50_10575, A0A438ATS4)
